A KEGG organism pathway
Organism: Micromonospora cynarisoli HUAS LYJ1
Genes are placed on KEGG's reference pathway by orthology. The organism may not use every step.
Only part of this genome's gene assignments is listed here.

[Reactions]
- Orotate + 5-Phospho-alpha-D-ribose 1-diphosphate <=> Orotidine 5'-phosphate. Orotidine 5'-phosphate + Diphosphate <=> Orotate + 5-Phospho-alpha-D-ribose 1-diphosphate (R01870, EC 2.4.2.10). Catalysed by orotate phosphoribosyltransferase: pyrE (Q2K16_19645).

This pathway is Pyrimidine metabolism - Micromonospora cynarisoli HUAS LYJ1.
KEGG pathway mcyn00240
Class: Metabolism > Nucleotide metabolism
